EMBL GEMs Pseudomonas taeanensis MS 3: Other Amino Acid Metabolism
Organism: Pseudomonas taeanensis MS 3
3 reactions and 5 genes.
The model file names no subsystems; reactions are grouped by the subsystem or pathway that their identifiers have in BiGG, VMH, KEGG or MetaCyc, so a group may be only a fragment of its pathway.

reaction | equation | compartment | EC | gene rule | PMID
Choline dehydrogenase | Choline + NAD+ -> Betaine aldehyde + H+ + NADH | cytosol | 1.1.1.1 | WP_025163350.1 or WP_025167284.1 or WP_025167531.1 | -
D amino acid oxidase | D-Alanine + H2O + O2 -> Hydrogen peroxide + Ammonium + Pyruvate | cytosol | 1.4.3.3 | WP_025167877.1 | -
G glutamyltransferase | L-Alanine + Reduced glutathione -> Cys-Gly + 5 L Glutamyl L alanine | cytosol | 2.3.2.2 | WP_025163486.1 | -

Genes: WP_025163350.1, WP_025167284.1, WP_025167531.1, WP_025167877.1, WP_025163486.1